# Arginine and proline metabolism - Carya illinoinensis (pecan)
KEGG pathway cill00330
Organism: Carya illinoinensis (pecan) (Eukaryotes > Plants > Eudicots > Walnut family)
Genes are placed on KEGG's reference pathway by orthology. The organism may not use every step.
Class: Metabolism > Amino acid metabolism

Proline metabolism (module M00972, complete in this genome):
1) L-Ornithine <=> L-Glutamate 5-semialdehyde. L-Ornithine + 2-Oxoglutarate <=> L-Glutamate 5-semialdehyde + L-Glutamate (R00667, EC 2.6.1.13). Catalysed by ornithine--oxo-acid transaminase: 122276076, 122278826.
2) L-Glutamate 5-semialdehyde <=> (S)-1-Pyrroline-5-carboxylate. L-Glutamate 5-semialdehyde <=> (S)-1-Pyrroline-5-carboxylate + H2O (R03314). Non-enzymatic.
3) (S)-1-Pyrroline-5-carboxylate <=> L-Proline. L-Proline + NAD+ <=> (S)-1-Pyrroline-5-carboxylate + NADH + H+ (R01248, EC 1.5.1.2). Catalysed by pyrroline-5-carboxylate reductase: 122276665. Alternatively: L-Proline + NADP+ <=> (S)-1-Pyrroline-5-carboxylate + NADPH + H+ (R01251, EC 1.5.1.2). Catalysed by pyrroline-5-carboxylate reductase: 122276665.
4) L-Proline => (S)-1-Pyrroline-5-carboxylate. L-Proline + Quinone <=> (S)-1-Pyrroline-5-carboxylate + Hydroquinone (R01253, EC 1.5.5.2). Catalysed by proline dehydrogenase: 122302274, 122307283.

Proline biosynthesis, glutamate => proline (module M00015, complete in this genome):
1) L-Glutamate => L-Glutamyl 5-phosphate. ATP + L-Glutamate <=> ADP + L-Glutamyl 5-phosphate (R00239, EC 2.7.2.11). Catalysed by delta-1-pyrroline-5-carboxylate synthetase: 122279400, 122301437, 122275845.
2) L-Glutamyl 5-phosphate => L-Glutamate 5-semialdehyde. L-Glutamate 5-semialdehyde + Orthophosphate + NADP+ <=> L-Glutamyl 5-phosphate + NADPH + H+ (R03313, EC 1.2.1.41). Catalysed by delta-1-pyrroline-5-carboxylate synthetase: 122279400, 122301437, 122275845.
3) L-Glutamate 5-semialdehyde <=> (S)-1-Pyrroline-5-carboxylate. L-Glutamate 5-semialdehyde <=> (S)-1-Pyrroline-5-carboxylate + H2O (R03314). Non-enzymatic.
4) (S)-1-Pyrroline-5-carboxylate <=> L-Proline. Reaction R01251 (122276665), as in step 3 of module M00972.

Polyamine biosynthesis, arginine => ornithine => putrescine (module M00134, complete in this genome):
1) L-Arginine => L-Ornithine. L-Arginine + H2O <=> L-Ornithine + Urea (R00551, EC 3.5.3.1). Catalysed by arginase: 122295511, 122287438.
2) L-Ornithine => Putrescine. L-Ornithine <=> Putrescine + CO2 (R00670, EC 4.1.1.17). Catalysed by ornithine decarboxylase: 122315915.

Polyamine biosynthesis, arginine => agmatine => putrescine => spermidine (module M00133, partly present):
1) L-Arginine => Agmatine. L-Arginine <=> Agmatine + CO2 (R00566, EC 4.1.1.19). Catalysed by arginine decarboxylase: 122310514, 122313148.
2) Agmatine => Putrescine. Reaction R01157. No gene is listed for this step.
3) New starting compound: S-Adenosyl-L-methionine => S-Adenosylmethioninamine. S-Adenosyl-L-methionine + H+ <=> S-Adenosylmethioninamine + CO2 (R00178, EC 4.1.1.50). Catalysed by S-adenosylmethionine decarboxylase: 122296465, 122313662, 122300487, 122274397, 122308226, 122302275.
4) S-Adenosylmethioninamine + Putrescine => Spermidine. S-Adenosylmethioninamine + Putrescine <=> 5'-Methylthioadenosine + Spermidine (R01920, EC 2.5.1.16). Catalysed by spermidine synthase: 122309808, 122311531, 122313530, 122313684, 122280891, 122290203.

Further reactions:
- N4-Acetylaminobutanal => 4-Acetamidobutanoate. N4-Acetylaminobutanal + NAD+ + H2O <=> 4-Acetamidobutanoate + NADH + H+ (R05050, EC 1.2.1.3). Catalysed by aldehyde dehydrogenase (NAD+): 122295191, 122296368, 122310789, 122313868, 122281466, 122303336, 122306131, 122291245, 122307285, 122274256; aldehyde dehydrogenase family 7 member A1: 122304268.
- L-Glutamate 5-semialdehyde => L-Glutamate. L-Glutamate 5-semialdehyde + NADP+ + H2O <=> L-Glutamate + NADPH + H+ (R13148, EC 1.2.1.88). Catalysed by 1-pyrroline-5-carboxylate dehydrogenase: 122281763.
- L-Arginine => N(omega)-Hydroxyarginine. L-Arginine + Oxygen + NADPH + H+ <=> N(omega)-Hydroxyarginine + NADP+ + H2O (R00558, EC 1.14.13.39). Catalysed by nitric oxide-associated protein 1, plant: 122307570.
- N(omega)-Hydroxyarginine => Nitric oxide. NADPH + 2 N(omega)-Hydroxyarginine + 2 Oxygen + H+ <=> NADP+ + 2 Nitric oxide + 2 L-Citrulline + 2 H2O (R00111, EC 1.14.13.39). Catalysed by nitric oxide-associated protein 1, plant: 122307570.
- 4-Guanidinobutanamide => 4-Guanidinobutanoate. 4-Guanidinobutanamide + H2O <=> 4-Guanidinobutanoate + Ammonia (R03180, EC 3.5.1.4). Catalysed by amidase: 122311553, 122311554, 122311555, 122311556, 122311557, 122313125, 122314086, 122315210, 122315212.
- Agmatine => N-Carbamoylputrescine. Agmatine + H2O <=> N-Carbamoylputrescine + Ammonia (R01416, EC 3.5.3.12). Catalysed by agmatine deiminase: 122295934.
- N-Carbamoylputrescine => Putrescine. N-Carbamoylputrescine + H2O <=> Putrescine + CO2 + Ammonia (R01152, EC 3.5.1.53). Catalysed by N-carbamoylputrescine amidase: 122292870, 122294155.
- 4-Aminobutyraldehyde => 4-Aminobutanoate. 4-Aminobutyraldehyde + NADP+ + H2O <=> 4-Aminobutanoate + NADPH + H+ (R01986, EC 1.2.1.3). Catalysed by aldehyde dehydrogenase (NAD+): 122295191, 122296368, 122310789, 122313868, 122281466, 122303336, 122306131, 122291245, 122307285, 122274256; aldehyde dehydrogenase family 7 member A1: 122304268.
- 4-Aminobutyraldehyde => 4-Aminobutanoate. 4-Aminobutyraldehyde + NAD+ + H2O <=> 4-Aminobutanoate + NADH + H+ (R02549, EC 1.2.1.3). Catalysed by aldehyde dehydrogenase (NAD+): 122295191, 122296368, 122310789, 122313868, 122281466, 122303336, 122306131, 122291245, 122307285, 122274256; aldehyde dehydrogenase family 7 member A1: 122304268.
- Spermidine => 4-Aminobutyraldehyde. Spermidine + Oxygen + H2O <=> 1,3-Diaminopropane + 4-Aminobutyraldehyde + Hydrogen peroxide (R01914, EC 1.5.3.14). Catalysed by polyamine oxidase: 122292875, 122294016.
- Spermine => Spermidine. Spermine + Oxygen + H2O <=> Spermidine + 3-Aminopropanal + Hydrogen peroxide (R09076, EC 1.5.3.16, 1.5.3.17). Catalysed by spermine oxidase: 122304364, 122307974; polyamine oxidase: 122292875, 122294016; polyamine oxidase: 122304197, 122306141, 122307122.
- Spermidine => Putrescine. Spermidine + Oxygen + H2O <=> Putrescine + 3-Aminopropanal + Hydrogen peroxide (R09077, EC 1.5.3.17). Catalysed by polyamine oxidase: 122304197, 122306141, 122307122.
- L-Glutamate 5-semialdehyde => L-Glutamate. L-Glutamate 5-semialdehyde + NAD+ + H2O <=> L-Glutamate + NADH + H+ (R00245, EC 1.2.1.88). Catalysed by 1-pyrroline-5-carboxylate dehydrogenase: 122281763.
- (S)-1-Pyrroline-5-carboxylate => L-Glutamate. (S)-1-Pyrroline-5-carboxylate + NAD+ + 2 H2O <=> L-Glutamate + NADH + H+ (R00707, EC 1.2.1.88). Catalysed by 1-pyrroline-5-carboxylate dehydrogenase: 122281763.
- L-Proline => Hydroxyproline. L-Proline + 2-Oxoglutarate + Oxygen <=> Hydroxyproline + Succinate + CO2 (R01252, EC 1.14.11.2). Catalysed by prolyl 4-hydroxylase: 122309793, 122300204, 122300480, 122314922, 122302508, 122316085, 122317399, 122304685, 122274751, 122308410.
- L-1-Pyrroline-3-hydroxy-5-carboxylate => Hydroxyproline. Hydroxyproline + NAD+ <=> L-1-Pyrroline-3-hydroxy-5-carboxylate + NADH + H+ (R03291, EC 1.5.1.2). Catalysed by pyrroline-5-carboxylate reductase: 122276665.
- L-1-Pyrroline-3-hydroxy-5-carboxylate => Hydroxyproline. Hydroxyproline + NADP+ <=> L-1-Pyrroline-3-hydroxy-5-carboxylate + NADPH + H+ (R03293, EC 1.5.1.2). Catalysed by pyrroline-5-carboxylate reductase: 122276665.
- L-4-Hydroxyglutamate semialdehyde => L-erythro-4-Hydroxyglutamate. L-erythro-4-Hydroxyglutamate + NADH + H+ <=> L-4-Hydroxyglutamate semialdehyde + NAD+ + H2O (R05051, EC 1.2.1.88). Catalysed by 1-pyrroline-5-carboxylate dehydrogenase: 122281763.
- L-erythro-4-Hydroxyglutamate => (4R)-4-Hydroxy-2-oxoglutarate. L-erythro-4-Hydroxyglutamate + 2-Oxoglutarate <=> (4R)-4-Hydroxy-2-oxoglutarate + L-Glutamate (R05052, EC 2.6.1.1). Catalysed by aspartate aminotransferase, chloroplastic: 122315746, 122318211; aspartate aminotransferase, cytoplasmic: 122316940, 122319033; aspartate aminotransferase, mitochondrial: 122279969, 122304151, 122308160.
- L-1-Pyrroline-3-hydroxy-5-carboxylate => L-erythro-4-Hydroxyglutamate. L-1-Pyrroline-3-hydroxy-5-carboxylate + NAD+ + 2 H2O <=> L-erythro-4-Hydroxyglutamate + NADH + H+ (R04444, EC 1.2.1.88). Catalysed by 1-pyrroline-5-carboxylate dehydrogenase: 122281763.
- L-1-Pyrroline-3-hydroxy-5-carboxylate => L-erythro-4-Hydroxyglutamate. L-1-Pyrroline-3-hydroxy-5-carboxylate + NADP+ + 2 H2O <=> L-erythro-4-Hydroxyglutamate + NADPH + H+ (R04445, EC 1.2.1.88). Catalysed by 1-pyrroline-5-carboxylate dehydrogenase: 122281763.
- Peptide => L-Proline. Peptide + H2O <=> L-Proline + Peptide (R00135, EC 3.4.11.5). Catalysed by proline iminopeptidase: 122313551, 122309443.

Modules complete in this genome:
- Polyamine biosynthesis, arginine => ornithine => putrescine (M00134)
- Proline biosynthesis, glutamate => proline (M00015)
- Proline degradation, proline => glutamate (M00970)
- Proline metabolism (M00972)
